Pathway: Ascorbate and aldarate metabolism - Geobacillus kaustophilus
KEGG pathway gka00053
Organism: Geobacillus kaustophilus (Prokaryotes > Bacteria > Bacilli > Geobacillus)
The steps and any description are KEGG's general ones. This genome's genes are matched to them by orthology.
Class: Metabolism > Carbohydrate metabolism

UDP-GlcA/GalA biosynthesis, UDP-Glc => UDP-GlcA => UDP-GalA (module M00999, complete in this genome):
1. UDP-glucose => UDP-glucuronate. UDP-glucose + H2O + 2 NAD+ <=> UDP-glucuronate + 2 NADH + 2 H+ (R00286, EC 1.1.1.22). Catalysed by UDPglucose 6-dehydrogenase: GK0840, GK3254.
2. UDP-glucuronate <=> UDP-D-galacturonate (R01385, EC 5.1.3.6). Catalysed by UDP-glucuronate 4-epimerase: GK2682.

Further reactions:
- Ascorbate => L-Ascorbate 6-phosphate. Protein N(pi)-phospho-L-histidine + Ascorbate <=> Protein histidine + L-Ascorbate 6-phosphate (R07671, EC 2.7.1.194). Catalysed by ascorbate PTS system EIIB component: GK2017; ascorbate PTS system EIIC component: GK2016.
- L-Ribulose 5-phosphate <=> D-Xylulose 5-phosphate (R05850, EC 5.1.3.4). Catalysed by L-ribulose-5-phosphate 4-epimerase: araD (GK1906).
- D-Glucuronolactone <=> D-Glucarate. D-Glucuronolactone + NAD+ + 2 H2O <=> D-Glucarate + NADH + H+ (R02957, EC 1.2.1.3). Catalysed by aldehyde dehydrogenase (NAD+): GK0199, GK2037.
- 2,5-Dioxopentanoate <=> 2-Oxoglutarate. 2,5-Dioxopentanoate + NADP+ + H2O <=> 2-Oxoglutarate + NADPH + H+ (R00264, EC 1.2.1.3). Catalysed by aldehyde dehydrogenase (NAD+): GK0199, GK2037.
- 2-Dehydro-3-deoxy-D-xylonate <=> 2,5-Dioxopentanoate. 2-Dehydro-3-deoxy-D-xylonate <=> 2,5-Dioxopentanoate + H2O (R09186, EC 4.2.1.141). Catalysed by 2-dehydro-3-deoxy-D-arabinonate dehydratase: GK1967.

Modules complete in this genome:
- UDP-GlcA/GalA biosynthesis, UDP-Glc => UDP-GlcA => UDP-GalA (M00999)
